Base excision repair - Enterobacter soli
KEGG pathway eas03410
Organism: Enterobacter soli (Prokaryotes > Bacteria > Enterobacteria > Enterobacter)
Projected from a reference pathway through KEGG orthologs, so not all of it need apply to this organism.
Class: Genetic Information Processing > Replication and repair

Base excision repair (BER) is the predominant DNA damage repair pathway for the processing of small base lesions, derived from oxidation and alkylation damages. BER is normally defined as DNA repair initiated by lesion-specific DNA glycosylases and completed by either of the two sub-pathways: short-patch BER where only one nucleotide is replaced and long-patch BER where 2-13 nucleotides are replaced. Each sub-pathway of BER relies on the formation of protein complexes that assemble at the site of the DNA lesion and facilitate repair in a coordinated fashion. This process of complex formation appears to provide an increase in specificity and efficiency to the BER pathway, thereby facilitating the maintenance of genome integrity by preventing the accumulation of highly toxic repair intermediates.

Genes:
* Entas_1836: endonuclease III [K10773; EC 3.2.2.-, 4.2.99.18]
* Entas_3295: Uracil-DNA glycosylase [K03648; EC 3.2.2.27]
* Entas_3631: A/G-specific adenine glycosylase [K03575; EC 3.2.2.31]
* Entas_0113: Formamidopyrimidine-DNA glycosylase [K10563; EC 3.2.2.23, 4.2.99.18]
* Entas_1198: Endonuclease 8 [K05522; EC 3.2.2.-, 4.2.99.18]
* Entas_2835: AlkA domain protein [K01247; EC 3.2.2.21]
* Entas_0198: DNA-3-methyladenine glycosylase I [K01246; EC 3.2.2.20]
* Entas_3749: G/U mismatch-specific DNA glycosylase [K03649; EC 3.2.2.28]
* Entas_1712: exodeoxyribonuclease III [K01142; EC 3.1.11.2]
* Entas_2927: endonuclease 4 [K01151; EC 3.1.21.2]
* Entas_4409: DNA polymerase I [K02335; EC 2.7.7.7]
* Entas_3570: single-stranded-DNA-specific exonuclease RecJ [K07462; EC 3.1.-.-]
* Entas_0098: DNA ligase B [K01972; EC 6.5.1.2]
* Entas_3145: DNA ligase [K01972; EC 6.5.1.2]
